MapMan bin: Protein homeostasis > ubiquitin-proteasome system > 26S proteasome > 20S core particle > beta-type components > component beta type-5
Species: Coffea canephora
Database: MapMan bin assignment (PLAZA 5.0)
Identifier: 19.2.5.1.2.5
Parent bin: Protein homeostasis > ubiquitin-proteasome system > 26S proteasome > 20S core particle > beta-type components

Genes assigned to this bin (2):
- Cc07_g08060
- Cc11_g16770
